Organism: Brassica rapa
Source: MapMan bin assignment (PLAZA 5.0)

Genes assigned to this bin (8):
BraA03t11807Z, BraA08t32955Z, BraA05t22861Z, BraA03t12657Z, BraA02t05838Z, BraA08t34702Z, BraA02t06162Z, BraA09t39533Z

MapMan bin: Enzyme classification > EC_5 isomerases > EC_5.2 cis-trans-isomerase
Identifier: 50.5.2
Parent bin: Enzyme classification > EC_5 isomerases
